Organism: Chenopodium quinoa
Source: MapMan bin assignment (PLAZA 5.0)

Genes assigned to this bin (2):
- LOC110684382 (exportin-T-like)
- LOC110688085 (exportin-T-like)

MapMan bin: Protein translocation > nucleus > nucleocytoplasmic transport > cargo receptor activities > export karyopherin (XPO3/XPOT)
Identifier: 23.5.1.2.11
Parent bin: Protein translocation > nucleus > nucleocytoplasmic transport > cargo receptor activities
